Pentose phosphate pathway in Cryptosporangium arvum DSM 44712

Class: Carbohydrate degradation. Proteins placed by automatic annotation (unreviewed entries).

Sub-pathway: D-ribulose 5-phosphate from D-glucose 6-phosphate (oxidative stage)
Step 1 of 3: glucose-6-phosphate dehydrogenase (NADP(+)) (EC 1.1.1.49); glucose-6-phosphate dehydrogenase [NAD(P)(+)] (EC 1.1.1.363). Genes: zwf (CryarDRAFT_1767, A0A010YKC0)
  D-glucose 6-phosphate + NADP(+) = 6-phospho-D-glucono-1,5-lactone + NADPH + H(+) [RHEA:15841]
Step 3 of 3: phosphogluconate dehydrogenase (NADP(+)-dependent, decarboxylating) (EC 1.1.1.44). Genes: CryarDRAFT_0163 (A0A010YFY5)
  6-phospho-D-gluconate + NADP(+) = D-ribulose 5-phosphate + CO2 + NADPH [RHEA:10116]
